Organism: Palleronia aestuarii. Proteins placed by automatic annotation (unreviewed entries).

Sub-pathway: glutathione from L-cysteine and L-glutamate
Step 2 of 2: glutathione synthase (EC 6.3.2.3). Genes: gshB (LX81_01027, A0A2W7NJZ1)
  gamma-L-glutamyl-L-cysteine + glycine + ATP = glutathione + ADP + phosphate + H(+) [RHEA:13557]

Pathway: glutathione biosynthesis (sulfur metabolism) in Palleronia aestuarii.
